Pentose phosphate pathway in Aurantiacibacter zhengii

Class: Carbohydrate degradation. Proteins placed by automatic annotation (unreviewed entries).

Sub-pathway: D-glyceraldehyde 3-phosphate and beta-D-fructose 6-phosphate from D-ribose 5-phosphate and D-xylulose 5-phosphate (non-oxidative stage)
Step 2 of 3: transaldolase (EC 2.2.1.2). Genes: fsa (D2V07_09085, A0A418NTV4)
  D-sedoheptulose 7-phosphate + D-glyceraldehyde 3-phosphate = D-erythrose 4-phosphate + beta-D-fructose 6-phosphate [RHEA:17053]

Sub-pathway: D-ribulose 5-phosphate from D-glucose 6-phosphate (oxidative stage)
Step 1 of 3: glucose-6-phosphate dehydrogenase (NADP(+)) (EC 1.1.1.49); glucose-6-phosphate dehydrogenase [NAD(P)(+)] (EC 1.1.1.363). Genes: zwf (D2V07_12070, A0A418NQL1)
  D-glucose 6-phosphate + NADP(+) = 6-phospho-D-glucono-1,5-lactone + NADPH + H(+) [RHEA:15841]
